Pyruvate fermentation in Algisphaera agarilytica

Class: Fermentation. Proteins placed by automatic annotation (unreviewed entries).

Sub-pathway: formate from pyruvate
Step 1 of 1: formate C-acetyltransferase (EC 2.3.1.54). Genes: HNQ40_000009 (A0A7X0H345)
  formate + acetyl-CoA = pyruvate + CoA [RHEA:11844]
